# Bile secretion - Odobenus rosmarus divergens (Pacific walrus)
KEGG pathway oro04976
Organism: Odobenus rosmarus divergens (Pacific walrus) (Eukaryotes > Animals > Mammals > Carnivora)
Derived from the reference map by orthology, which does not show that the pathway is active here.
Class: Organismal Systems > Digestive system

[Interactions and regulation (reference wiring, genes placed by orthology)]
  Cholic acid/Chenodeoxycholate/Taurocholate binds NR1H4.
  NR1H4 binds RXRA.
  NR1H4 induces expression of NR0B2, ABCB11 and ABCC2.
  NR0B2 represses expression of 101367833 [CYP7A1], SLCO1A2/SLCO1B3 and SLC10A1.
  NR1H4 induces expression of ABCB4 and the complex of SLC51A + SLC51B.
  SCT activates SCTR.
  SCTR activates GNAS/105757053 [GNAS].
  GNAS/105757053 [GNAS] activates ADCY1 group (ADCY1, ADCY2, ADCY3, ADCY4, ADCY5, ADCY6, ADCY7, ADCY8, ADCY9).
  ADCY1 group activates 3',5'-Cyclic AMP.
  3',5'-Cyclic AMP activates PRKACB/PRKACA.
  PRKACB/PRKACA activates CFTR.

[Genes]
  HMGCR (101368294): 3-hydroxy-3-methylglutaryl-Coenzyme A reductase isoform X2 [K00021; EC 1.1.1.34]
  101367833: cholesterol 7-alpha-monooxygenase [K00489; EC 1.14.14.23]
  101365672: acyl-coenzyme A amino acid N-acyltransferase 2-like [K00659; EC 2.3.1.65, 3.1.2.27, 3.1.2.2]
  101365978: LOW QUALITY PROTEIN: bile acid-CoA:amino acid N-acyltransferase [K00659; EC 2.3.1.65, 3.1.2.27, 3.1.2.2]
  101379176: UDP-glucuronosyltransferase 2B31-like isoform X1 [K00699; EC 2.4.1.17]
  101380145: UDP-glucuronosyltransferase 2A2 isoform X1 [K00699; EC 2.4.1.17]
  101380276: UDP-glucuronosyltransferase 1-3 isoform X1 [K00699; EC 2.4.1.17]
  EPHX1 (101368385): LOW QUALITY PROTEIN: epoxide hydrolase 1 [K01253; EC 3.3.2.9]
  FXYD2 (101382690): sodium/potassium-transporting ATPase subunit gamma isoform X2 [K01538]
  ATP1A1 (101366083): sodium/potassium-transporting ATPase subunit alpha-1 isoform X1 [K01539; EC 7.2.2.13]
  ATP1A3 (101376936): sodium/potassium-transporting ATPase subunit alpha-3 isoform X1 [K01539; EC 7.2.2.13]
  ATP1A2 (101379349): sodium/potassium-transporting ATPase subunit alpha-2 [K01539; EC 7.2.2.13]
  ATP1A4 (101379646): sodium/potassium-transporting ATPase subunit alpha-4 [K01539; EC 7.2.2.13]
  ATP1B2 (101362729): sodium/potassium-transporting ATPase subunit beta-2 [K01540]
  ATP1B3 (101368218): sodium/potassium-transporting ATPase subunit beta-3 isoform X1 [K01540]
  ATP1B4 (101376641): protein ATP1B4 isoform X2 [K01540]
  ATP1B1 (101377129): sodium/potassium-transporting ATPase subunit beta-1 [K01540]
  SLCO1A2 (101383656): solute carrier organic anion transporter family, member 1A [K03460]
  PRKACB (101367408): cAMP-dependent protein kinase catalytic subunit beta [K04345; EC 2.7.11.11]
  PRKACA (101383001): cAMP-dependent protein kinase catalytic subunit alpha isoform X1 [K04345; EC 2.7.11.11]
  SCTR (101385093): secretin receptor [K04588]
  GNAS (101364060): guanine nucleotide-binding protein G(s) subunit alpha isoforms XLas isoform X1 [K04632]
  105757053: neuroendocrine secretory protein 55 [K04632]
  KCNN2 (101374769): small conductance calcium-activated potassium channel protein 2 isoform X1 [K04943]
  CFTR (101363648): cystic fibrosis transmembrane conductance regulator [K05031; EC 5.6.1.6]
  SLCO1B3 (101383177): solute carrier organic anion transporter family, member 1B [K05043]
  SCT (101364109): secretin [K05263]
  ABCB1 (101368656): multidrug resistance protein 1 isoform X1 [K05658; EC 7.6.2.2]
  ABCB4 (101368373): multidrug resistance protein 3 isoform X1 [K05659; EC 7.6.2.2]
  ABCB11 (101371959): bile salt export pump isoform X1 [K05664]
  ABCC2 (101362740): ATP-binding cassette, subfamily C (CFTR/MRP), member 2 [K05666]
  ABCC3 (101365977): ATP-binding cassette, subfamily C (CFTR/MRP), member 3 [K05667]
  ABCC4 (101380131): multidrug resistance-associated protein 4 isoform X1 [K05673]
  ABCG2 (101385832): ATP-binding cassette sub-family G member 2 [K05681]
  ABCG5 (101383384): ATP-binding cassette, subfamily G (WHITE), member 5 (sterolin 1) [K05683]
  ABCG8 (101383671): ATP-binding cassette, subfamily G (WHITE), member 8 (sterolin 2) [K05684]
  SLC9A1 (101369980): sodium/hydrogen exchanger 1 [K05742]
  SLC2A1 (101365014): solute carrier family 2, facilitated glucose transporter member 1 [K07299]
  ADCY1 (101379158): adenylate cyclase type 1 [K08041; EC 4.6.1.1]
  ADCY2 (101365382): adenylate cyclase type 2 [K08042; EC 4.6.1.1]
  ADCY3 (101368682): adenylate cyclase type 3 [K08043; EC 4.6.1.1]
  ADCY4 (101374313): adenylate cyclase type 4 [K08044; EC 4.6.1.1]
  ADCY5 (101380824): adenylate cyclase type 5 [K08045; EC 4.6.1.1]
  ADCY6 (101373816): adenylate cyclase type 6 isoform X1 [K08046; EC 4.6.1.1]
  ADCY7 (101377421): adenylate cyclase type 7 [K08047; EC 4.6.1.1]
  ADCY8 (101370350): adenylate cyclase type 8 isoform X1 [K08048; EC 4.6.1.1]
  ADCY9 (101364108): adenylate cyclase type 9 [K08049; EC 4.6.1.1]
  SLC22A1 (101381071): MFS transporter, OCT family, solute carrier family 22 (organic cation transporter), member 1 [K08198]
  SLC22A7 (101383120): MFS transporter, OCT family, solute carrier family 22 (organic anion transporter), member 7 [K08204]
  SLC22A8 (101381620): MFS transporter, OCT family, solute carrier family 22 (organic anion transporter), member 8 [K08205]
  RXRA (101365135): retinoic acid receptor RXR-alpha isoform X2 [K08524]
  NR1H4 (101377408): bile acid receptor isoform X1 [K08537]
  NR0B2 (101371643): nuclear receptor subfamily 0 group B member 2 [K08563]
  SLC27A5 (101381954): bile acyl-CoA synthetase [K08748; EC 6.2.1.7]
  AQP1 (101379978): aquaporin-1 isoform X1 [K09864]
  AQP4 (101367786): aquaporin-4 [K09866]
  AQP8 (101386354): aquaporin-8 [K09869]
  AQP9 (101379739): aquaporin-9 [K09877]
  SLC9A3 (101383717): solute carrier family 9 (sodium/hydrogen exchanger), member 3 [K12040]
  LDLR (101367933): low-density lipoprotein receptor [K12473]
  SLC4A4 (101385439): solute carrier family 4 (sodium bicarbonate cotransporter), member 4 [K13575]
  SLC4A2 (101383982): solute carrier family 4 (anion exchanger), member 2 [K13855]
  SLC4A5 (101375841): electrogenic sodium bicarbonate cotransporter 4 isoform X2 [K13857]
  SCARB1 (101384308): scavenger receptor class B member 1 isoform X1 [K13885]
  101363218: LOW QUALITY PROTEIN: sodium\/glucose cotransporter 1-like [K14158]
  SLC5A1 (101385786): sodium\/glucose cotransporter 1 isoform X1 [K14158]
  SLC10A1 (101373230): solute carrier family 10 (sodium/bile acid cotransporter), member 1 [K14341]
  SLC10A2 (101371374): solute carrier family 10 (sodium/bile acid cotransporter), member 2 [K14342]
  NCEH1 (101371746): neutral cholesterol ester hydrolase 1 isoform X1 [K14349; EC 3.1.1.-]
  SLC51A (101369855): organic solute transporter subunit alpha [K14360]
  SLC51B (101369760): organic solute transporter subunit beta [K14361]
  CA2 (101373598): carbonic anhydrase 2 [K18245; EC 4.2.1.1]
